Fructose and mannose metabolism in Parabacteroides distasonis ERR1022330
Subsystem of AGORA2 Parabacteroides distasonis ERR1022330, a genome-scale metabolic model of Parabacteroides distasonis ERR1022330, version 2.01. It holds 13 reactions and 20 genes.
Reactions are grouped by the subsystem they have in other AGORA2 strains.

reaction | equation | compartment | EC | gene rule | PMID
FBA2: D-Fructose 1-Phosphate D-Glyceraldehyde-3-Phosphate-Lyase | D-Fructose 1-phosphate <=> Dihydroxyacetone phosphate + D-Glyceraldehyde | cytoplasm | 4.1.2.13 | ERR1022330.contigs.RAST.CDS.1346 | -
RMPA: Rhamnulose-1-phosphate aldolase | L-Rhamnulose 1-phosphate <=> Dihydroxyacetone phosphate + (S)-lactaldehyde | cytoplasm | 4.1.2.19 | ERR1022330.contigs.RAST.CDS.3982 | -
HEX4: Hexokinase (D-Mannose:ATP) | ATP + D-Mannose => ADP + H+ + D-Mannose 6-phosphate | cytoplasm | 2.7.1.1, 2.7.1.7 | - | -
MAN6PI: Mannose-6-Phosphate Isomerase | D-Mannose 6-phosphate <=> D-Fructose 6-phosphate | cytoplasm | 5.3.1.8 | ERR1022330.contigs.RAST.CDS.2708 or ERR1022330.contigs.RAST.CDS.692 | -
PMANM: Phosphomannomutase | D-Mannose 1-phosphate <=> D-Mannose 6-phosphate | cytoplasm | 5.4.2.8 | ERR1022330.contigs.RAST.CDS.762 | -
MAN1PT2: Mannose-1-Phosphate Guanylyltransferase (GDP) | GDP + H+ + D-Mannose 1-phosphate => GDP-alpha-D-mannose(2-) + phosphate | cytoplasm | 2.7.7.22 | ERR1022330.contigs.RAST.CDS.3230 | -
GMAND: GDP-D-Mannose Dehydratase | GDP-alpha-D-mannose(2-) => GDP-4-dehydro-6-deoxy-alpha-D-mannose(2-) + H2O | cytoplasm | 4.2.1.47 | ERR1022330.contigs.RAST.CDS.3956 or ERR1022330.contigs.RAST.CDS.836 or ERR1022330.contigs.RAST.CDS.2344 | -
GFUCS: GDP-L-Fucose Synthase | GDP-4-dehydro-6-deoxy-alpha-D-mannose(2-) + H+ + NADPH => GDP-L-fucose(2-) + NADP+ | cytoplasm | 1.1.1.271 | ERR1022330.contigs.RAST.CDS.837 or ERR1022330.contigs.RAST.CDS.2343 or ERR1022330.contigs.RAST.CDS.3957 | -
MANA4: Alpha-galactosidase (EC 3.2.1.22) | H2O + mannotriose (beta-1,4) <=> D-Galactose + Melibiose | cytoplasm | 3.2.1.22 | ERR1022330.contigs.RAST.CDS.3416 or ERR1022330.contigs.RAST.CDS.886 | -
RMI: L-rhamnose isomerase | L-Rhamnose <=> L-Rhamnulose | cytoplasm | 5.3.1.14 | ERR1022330.contigs.RAST.CDS.3980 | -
RMK: rhamnulokinase | ATP + L-Rhamnulose => ADP + H+ + L-Rhamnulose 1-phosphate | cytoplasm | 2.7.1.5 | ERR1022330.contigs.RAST.CDS.3979 | -
XYLI2: xylose isomerase | D-glucose <=> D-Fructose | cytoplasm | 5.3.1.5 | ERR1022330.contigs.RAST.CDS.2580 | -
HEX7: Hexokinase (D-Fructose:ATP) | ATP + D-Fructose => ADP + D-Fructose 6-phosphate + H+ | cytoplasm | 2.7.1.1, 2.7.1.4 | ERR1022330.contigs.RAST.CDS.952 or ERR1022330.contigs.RAST.CDS.553 or ERR1022330.contigs.RAST.CDS.1053 | -

Genes: ERR1022330.contigs.RAST.CDS.1346, ERR1022330.contigs.RAST.CDS.837, ERR1022330.contigs.RAST.CDS.2343, ERR1022330.contigs.RAST.CDS.3957, ERR1022330.contigs.RAST.CDS.3956, ERR1022330.contigs.RAST.CDS.836, ERR1022330.contigs.RAST.CDS.2344, ERR1022330.contigs.RAST.CDS.952, ERR1022330.contigs.RAST.CDS.553, ERR1022330.contigs.RAST.CDS.1053, ERR1022330.contigs.RAST.CDS.3230, ERR1022330.contigs.RAST.CDS.2708, ERR1022330.contigs.RAST.CDS.692, ERR1022330.contigs.RAST.CDS.3416, ERR1022330.contigs.RAST.CDS.886, ERR1022330.contigs.RAST.CDS.762, ERR1022330.contigs.RAST.CDS.3980, ERR1022330.contigs.RAST.CDS.3979, ERR1022330.contigs.RAST.CDS.3982, ERR1022330.contigs.RAST.CDS.2580